Glycogen biosynthesis in Hydrogenispora ethanolica

Class: Glycan biosynthesis. Proteins placed by automatic annotation (unreviewed entries).

Member: starch synthase (EC 2.4.1.21). Genes: glgA (EDC14_1003208, A0A4R1S7D1)
  [(1->4)-alpha-D-glucosyl](n) + ADP-alpha-D-glucose = [(1->4)-alpha-D-glucosyl](n+1) + ADP + H(+) [RHEA:18189]
